One subsystem of EMBL GEMs Leisingera daeponensis DSM 23529, a genome-scale metabolic model of Leisingera daeponensis DSM 23529: 6 reactions and 6 genes.
The model file names no subsystems; reactions are grouped by the subsystem or pathway that their identifiers have in BiGG, VMH, KEGG or MetaCyc, so a group may be only a fragment of its pathway.

1. 4 Hydroxyphenylpyruvateoxygen oxidoreductase, EC 1.13.11.27
   3-(4-Hydroxyphenyl)pyruvate + O2 => CO2 + Homogentisate  (cytosol)
   Genes: WP_027243503.1

2. Homogentisateoxygen 1 2 oxidoreductase  decyclizing, EC 1.13.11.5
   O2 + Homogentisate => H+ + 4 Maleylacetoacetate  (cytosol)
   Genes: WP_027244970.1

3. Maleylacetoacetate isomerase, EC 5.2.1.2
   4 Maleylacetoacetate => 4 Fumarylacetoacetate  (cytosol)
   Genes: WP_027244975.1

4. Fumarylacetoacetase, EC 3.7.1.2
   H2O + 4 Fumarylacetoacetate => Acetoacetate + Fumarate + H+  (cytosol)
   Genes: WP_027244971.1

5. 2-hydroxyhepta-2,4-diene-1,7-dioate isomerase
   2-Hydroxyhepta-2-4-dienedioate <=> 2-Oxohept-3-ene-1,7-dioate  (cytosol)
   Genes: WP_027244739.1

6. 2-oxo-hept-3-ene-1,7-dioate hydratase, EC 4.2.1.-
   H2O + 2-Oxohept-3-ene-1,7-dioate => 2,4-Dihydroxyhept-2-enedioate  (cytosol)
   Genes: WP_027245418.1

Subsystem: Tyrosine metabolism